One subsystem of AGORA2 Lactobacillus reuteri ATCC 53608, a genome-scale metabolic model of Lactobacillus reuteri ATCC 53608, version 2.01: 4 reactions and 7 genes.
Reactions are grouped by the subsystem they have in other AGORA2 strains.

1. Aminobutyraldehyde Dehydrogenase, EC 1.2.1.-, 1.2.1.19, 1.2.1.3
   4-Aminobutanal + H2O + NAD+ => 4-Aminobutanoate + 2 H+ + NADH  (cytoplasm)
   Genes: WP_003674391.1 or LRATCC53608_RS06440

2. beta-Alanyl-CoA cmmonia-lyase
   beta-Alanyl-CoA <=> H+ + Ammonium + acryloyl-CoA(4-)  (cytoplasm)
   Genes: LRATCC53608_RS05935 or WP_003674285.1

3. beta-Alanyl-N(pai)-methyl-L-histidine hydrolase
   Anserine + H2O <=> 3-Methylhistidine + beta-alanine  (cytoplasm)
   Genes: LRATCC53608_RS06945

4. N-(D-1-carboxyethyl)-beta-alanine:NAD+ oxidoreductase(beta-alanine-forming)
   beta-Alanopine + H2O + NAD+ <=> beta-alanine + H+ + NADH + Pyruvate  (cytoplasm)
   Genes: WP_003674233.1 or LRATCC53608_RS05750

Subsystem: Beta-alanine metabolism